Organism: Pseudomonas knackmussii B13. Proteins placed by automatic annotation (unreviewed entries).

Sub-pathway: L-cysteine from L-serine
Step 2 of 2: cysteine synthase (EC 2.5.1.47). Genes: cysM (PKB_1356, A0A024HDN3), cysK (PKB_4034, A0A024HLP6)
  O-acetyl-L-serine + hydrogen sulfide = L-cysteine + acetate [RHEA:14829]

Pathway: L-cysteine biosynthesis (amino-acid biosynthesis) in Pseudomonas knackmussii B13.
